MapMan bin: RNA processing > pre-mRNA splicing > U6-associated LSm accessory ribonucleoprotein complex > component LSm3
Species: Trochodendron aralioides
Database: MapMan bin assignment (PLAZA 5.0)
Identifier: 16.2.3.3
Parent bin: RNA processing > pre-mRNA splicing > U6-associated LSm accessory ribonucleoprotein complex

Genes assigned to this bin (3):
- TAR381G0202
- TAR625G0830
- TAR628G0743
